Pathway: Peroxisome - Aquimarina muelleri
KEGG pathway amue04146
Organism: Aquimarina muelleri (Prokaryotes > Bacteria > Bacteroidota > Aquimarina)
The steps and any description are KEGG's general ones. This genome's genes are matched to them by orthology.
Only part of this genome's gene assignments is listed here.
Class: Cellular Processes > Transport and catabolism

Peroxisomes are essential organelles that play a key role in redox signalling and lipid homeostasis. They contribute to many crucial metabolic processes such as fatty acid oxidation, biosynthesis of ether lipids and free radical detoxification. The biogenesis of peroxisomes starts with the early peroxins PEX3, PEX16 and PEX19 and proceeds via several steps. The import of membrane proteins into peroxisomes needs PEX19 for recognition, targeting and insertion via docking at PEX3. Matrix proteins in the cytosol are recognized by peroxisomal targeting signals (PTS) and transported to the docking complex at the peroxisomal membrane. Peroxisomes' deficiencies lead to severe and often fatal inherited peroxisomal disorders (PD). PDs are usually classified in two groups. The first group is disorders of peroxisome biogenesis which include Zellweger syndrome, and the second group is single peroxisomal enzyme deficiencies.

Genes:
- ACSTS3_20760: mevalonate kinase family protein [K00869; EC 2.7.1.36]
- ACSTS3_18240: superoxide dismutase [K04564; EC 1.15.1.1]
